# Ubiquinone and other terpenoid-quinone biosynthesis - Chitinophaga filiformis
KEGG pathway cfil00130
Organism: Chitinophaga filiformis (Prokaryotes > Bacteria > Bacteroidota > Chitinophaga)
Projected from a reference pathway through KEGG orthologs, so not all of it need apply to this organism.
Class: Metabolism > Metabolism of cofactors and vitamins

## Menaquinone biosynthesis, futalosine pathway (module M00930, complete in this genome)
(1) Chorismate => 3-[(1-Carboxyvinyl)oxy]benzoate. Chorismate <=> 3-[(1-Carboxyvinyl)oxy]benzoate + H2O (R10666, EC 4.2.1.151). Catalysed by chorismate dehydratase: MYF79_18320.
(2) 3-[(1-Carboxyvinyl)oxy]benzoate => 6-Amino-6-deoxyfutalosine. S-Adenosyl-L-methionine + 3-[(1-Carboxyvinyl)oxy]benzoate + H2O <=> 6-Amino-6-deoxyfutalosine + L-Methionine + HCO3- (R10667, EC 2.5.1.120). Catalysed by aminodeoxyfutalosine synthase: mqnE (MYF79_15985).
(3) 6-Amino-6-deoxyfutalosine => Futalosine. 6-Amino-6-deoxyfutalosine + H2O <=> Futalosine + Ammonia (R10695, EC 3.5.4.40). Catalysed by aminodeoxyfutalosine deaminase: MYF79_02275.
(4) Futalosine => Dehypoxanthine futalosine. Futalosine + H2O <=> Dehypoxanthine futalosine + Hypoxanthine (R08587, EC 3.2.2.26). Catalysed by futalosine hydrolase: mqnB (MYF79_30500).
(5) Dehypoxanthine futalosine => Cyclic dehypoxanthine futalosine. Dehypoxanthine futalosine + S-Adenosyl-L-methionine <=> Cyclic dehypoxanthine futalosine + 5'-Deoxyadenosine + L-Methionine (R08588, EC 1.21.98.1). Catalysed by cyclic dehypoxanthinyl futalosine synthase: mqnC (MYF79_03515).
(6) Cyclic dehypoxanthine futalosine => 1,4-Dihydroxy-6-naphthoate. Cyclic dehypoxanthine futalosine <=> 1,4-Dihydroxy-6-naphthoate + Glycerone (R08589, EC 4.1.99.29). Catalysed by 5,8-dihydroxy-2-naphthoate synthase: MYF79_30505.

## Further reactions
  1,4-Dihydroxy-2-naphthoyl-CoA => 1,4-Dihydroxy-2-naphthoate. 1,4-Dihydroxy-2-naphthoyl-CoA + H2O <=> 1,4-Dihydroxy-2-naphthoate + CoA (R07262, EC 3.1.2.28). Catalysed by 1,4-dihydroxy-2-naphthoyl-CoA hydrolase: MYF79_26970.
  4-Hydroxybenzoate + all-trans-Polyprenyl diphosphate => 4-Hydroxy-3-polyprenylbenzoate. all-trans-Polyprenyl diphosphate + 4-Hydroxybenzoate <=> 4-Hydroxy-3-polyprenylbenzoate + Diphosphate (R05000, EC 2.5.1.39). Catalysed by 4-hydroxybenzoate polyprenyltransferase: ubiA (MYF79_09470).
  2-Methoxy-6-all-trans-polyprenyl-1,4-benzoquinol => 5-Methoxy-2-methyl-3-(all-trans-polyprenyl)benzene-1,4-diol. S-Adenosyl-L-methionine + 2-Methoxy-6-all-trans-polyprenyl-1,4-benzoquinol <=> S-Adenosyl-L-homocysteine + 5-Methoxy-2-methyl-3-(all-trans-polyprenyl)benzene-1,4-diol (R09737, EC 2.1.1.201). Catalysed by demethylmenaquinone methyltransferase / 2-methoxy-6-polyprenyl-1,4-benzoquinol methylase: ubiE (MYF79_31130).
  Demethylmenaquinol => Menaquinol. Demethylmenaquinol + S-Adenosyl-L-methionine <=> Menaquinol + S-Adenosyl-L-homocysteine (R09736, EC 2.1.1.163). Catalysed by demethylmenaquinone methyltransferase / 2-methoxy-6-polyprenyl-1,4-benzoquinol methylase: ubiE.
  4-Hydroxy-3-polyprenylbenzoate => 2-Polyprenylphenol. 2-Polyprenylphenol + CO2 <=> 4-Hydroxy-3-polyprenylbenzoate (R04985, EC 4.1.1.98). Catalysed by 4-hydroxy-3-polyprenylbenzoate decarboxylase: MYF79_21430; flavin prenyltransferase: MYF79_11560.
  Phylloquinone => Phylloquinol. Phylloquinone + NADH + H+ <=> Phylloquinol + NAD+ (R03816, EC 1.6.5.2). Catalysed by NAD(P)H dehydrogenase (quinone): MYF79_20385, MYF79_01415, MYF79_03240.
  Menaquinone => Menaquinol. Menaquinone + H+ + NADH <=> Menaquinol + NAD+ (R02964, EC 1.6.5.2). Catalysed by NAD(P)H dehydrogenase (quinone): MYF79_20385, MYF79_01415, MYF79_03240.
  3-(4-Hydroxyphenyl)pyruvate => Homogentisate. 3-(4-Hydroxyphenyl)pyruvate + Oxygen <=> Homogentisate + CO2 (R02521, EC 1.13.11.27). Catalysed by 4-hydroxyphenylpyruvate dioxygenase: hppD (MYF79_22475).
  2-Polyprenyl-6-methoxy-1,4-benzoquinone + S-Adenosyl-L-methionine <=> 2-Polyprenyl-3-methyl-6-methoxy-1,4-benzoquinone + S-Adenosyl-L-homocysteine (R08774). Catalysed by demethylmenaquinone methyltransferase / 2-methoxy-6-polyprenyl-1,4-benzoquinol methylase: ubiE.

## Modules complete in this genome
  Menaquinone biosynthesis, futalosine pathway (M00930)
